A KEGG organism pathway
Organism: Limibacterium fermenti (Prokaryotes > Bacteria > Bacteroidota > Limibacterium)
Projected from a reference pathway through KEGG orthologs, so not all of it need apply to this organism.
Only part of this genome's gene assignments is listed here.

Reactions
  Phenylpyruvate <=> L-Phenylalanine. L-Phenylalanine + 2-Oxoglutarate <=> Phenylpyruvate + L-Glutamate (R00694, EC 2.6.1.9). Catalysed by histidinol-phosphate aminotransferase: hisC (ABNK31_07095).

Name of this pathway: Phenylalanine metabolism - Limibacterium fermenti
KEGG pathway lfg00360
Class: Metabolism > Amino acid metabolism
